# Aminoacyl-tRNA biosynthesis - Bacillus kandeliae
KEGG pathway bkn00970
Organism: Bacillus kandeliae (Prokaryotes > Bacteria > Bacilli > Bacillus)
Genes are placed on KEGG's reference pathway by orthology. The organism may not use every step.
Only part of this genome's gene assignments is listed here.
Class: Genetic Information Processing > Translation

[Reactions]
  L-Tyrosine => L-Tyrosyl-tRNA(Tyr). ATP + L-Tyrosine + tRNA(Tyr) <=> AMP + Diphosphate + L-Tyrosyl-tRNA(Tyr) (R02918, EC 6.1.1.1). Catalysed by tyrosyl-tRNA synthetase: tyrS (WDJ61_13825).
  L-Alanine => L-Alanyl-tRNA. ATP + L-Alanine + tRNA(Ala) <=> AMP + Diphosphate + L-Alanyl-tRNA (R03038, EC 6.1.1.7). Catalysed by alanyl-tRNA synthetase: alaS (WDJ61_12770).
  L-Arginine => L-Arginyl-tRNA(Arg). ATP + L-Arginine + tRNA(Arg) <=> AMP + Diphosphate + L-Arginyl-tRNA(Arg) (R03646, EC 6.1.1.19). Catalysed by arginyl-tRNA synthetase: argS (WDJ61_12845), argS (WDJ61_17430).
  L-Asparagine => L-Asparaginyl-tRNA(Asn). ATP + L-Asparagine + tRNA(Asn) <=> AMP + Diphosphate + L-Asparaginyl-tRNA(Asn) (R03648, EC 6.1.1.22). Catalysed by asparaginyl-tRNA synthetase: asnS (WDJ61_10935).
  L-Asparaginyl-tRNA(Asn) => L-Aspartyl-tRNA(Asn). L-Asparaginyl-tRNA(Asn) + L-Glutamate + Orthophosphate + ADP <=> L-Aspartyl-tRNA(Asn) + L-Glutamine + ATP + H2O (R04212, EC 6.3.5.6). Catalysed by aspartyl-tRNA(Asn)/glutamyl-tRNA(Gln) amidotransferase subunit A: gatA (WDJ61_02770); aspartyl-tRNA(Asn)/glutamyl-tRNA(Gln) amidotransferase subunit B: gatB (WDJ61_02775); aspartyl-tRNA(Asn)/glutamyl-tRNA(Gln) amidotransferase subunit C: gatC (WDJ61_02765).
  L-Cysteine => L-Cysteinyl-tRNA(Cys). ATP + L-Cysteine + tRNA(Cys) <=> AMP + Diphosphate + L-Cysteinyl-tRNA(Cys) (R03650, EC 6.1.1.16). Catalysed by cysteinyl-tRNA synthetase: cysS (WDJ61_00575).
  L-Glutamate => L-Glutamyl-tRNA(Gln). ATP + L-Glutamate + tRNA(Gln) <=> AMP + Diphosphate + L-Glutamyl-tRNA(Gln) (R03651, EC 6.1.1.24). Catalysed by nondiscriminating glutamyl-tRNA synthetase: gltX (WDJ61_00565).
  Glutaminyl-tRNA => L-Glutamyl-tRNA(Gln). Glutaminyl-tRNA + L-Glutamate + Orthophosphate + ADP <=> L-Glutamyl-tRNA(Gln) + L-Glutamine + ATP + H2O (R03905, EC 6.3.5.7). Catalysed by aspartyl-tRNA(Asn)/glutamyl-tRNA(Gln) amidotransferase subunit A: gatA; aspartyl-tRNA(Asn)/glutamyl-tRNA(Gln) amidotransferase subunit B: gatB; aspartyl-tRNA(Asn)/glutamyl-tRNA(Gln) amidotransferase subunit C: gatC.
  Glycine => Glycyl-tRNA(Gly). ATP + Glycine + tRNA(Gly) <=> AMP + Diphosphate + Glycyl-tRNA(Gly) (R03654, EC 6.1.1.14). Catalysed by glycyl-tRNA synthetase alpha chain: glyQ (WDJ61_12460); glycyl-tRNA synthetase beta chain: glyS (WDJ61_12455).
  L-Histidine => L-Histidyl-tRNA(His). ATP + L-Histidine + tRNA(His) <=> AMP + Diphosphate + L-Histidyl-tRNA(His) (R03655, EC 6.1.1.21). Catalysed by histidyl-tRNA synthetase: hisS (WDJ61_12895).
  L-Isoleucine => L-Isoleucyl-tRNA(Ile). ATP + L-Isoleucine + tRNA(Ile) <=> AMP + Diphosphate + L-Isoleucyl-tRNA(Ile) (R03656, EC 6.1.1.5). Catalysed by isoleucyl-tRNA synthetase: ileS (WDJ61_06465), ileS (WDJ61_08585).
  L-Leucine => L-Leucyl-tRNA. ATP + L-Leucine + tRNA(Leu) <=> AMP + Diphosphate + L-Leucyl-tRNA (R03657, EC 6.1.1.4). Catalysed by leucyl-tRNA synthetase: leuS (WDJ61_14030).
  L-Lysine => L-Lysyl-tRNA. ATP + L-Lysine + tRNA(Lys) <=> AMP + Diphosphate + L-Lysyl-tRNA (R03658, EC 6.1.1.6). Catalysed by lysyl-tRNA synthetase, class II: lysS (WDJ61_00445).
  L-Methionine => L-Methionyl-tRNA. ATP + L-Methionine + tRNA(Met) <=> AMP + Diphosphate + L-Methionyl-tRNA (R03659, EC 6.1.1.10). Catalysed by methionyl-tRNA synthetase: metG (WDJ61_00235).
  L-Phenylalanine => L-Phenylalanyl-tRNA(Phe). ATP + L-Phenylalanine + tRNA(Phe) <=> AMP + Diphosphate + L-Phenylalanyl-tRNA(Phe) (R03660, EC 6.1.1.20). Catalysed by phenylalanyl-tRNA synthetase alpha chain: pheS (WDJ61_13425); phenylalanyl-tRNA synthetase beta chain: pheT (WDJ61_13420).
  L-Serine => L-Seryl-tRNA(Ser). ATP + L-Serine + tRNA(Ser) <=> AMP + Diphosphate + L-Seryl-tRNA(Ser) (R03662, EC 6.1.1.11). Catalysed by seryl-tRNA synthetase: serS (WDJ61_00105).
  L-Threonine => L-Threonyl-tRNA(Thr). ATP + L-Threonine + tRNA(Thr) <=> AMP + Diphosphate + L-Threonyl-tRNA(Thr) (R03663, EC 6.1.1.3). Catalysed by threonyl-tRNA synthetase: thrS (WDJ61_10240), thrS (WDJ61_13510).
  L-Tryptophan => L-Tryptophanyl-tRNA(Trp). ATP + L-Tryptophan + tRNA(Trp) <=> AMP + Diphosphate + L-Tryptophanyl-tRNA(Trp) (R03664, EC 6.1.1.2). Catalysed by tryptophanyl-tRNA synthetase: trpS (WDJ61_05005).
  L-Aspartate => L-Aspartyl-tRNA(Asp). tRNA(Asp) + L-Aspartate + ATP <=> L-Aspartyl-tRNA(Asp) + Diphosphate + AMP (R05577, EC 6.1.1.12). Catalysed by aspartyl-tRNA synthetase: aspS (WDJ61_12890).
  L-Glutamate => L-Glutamyl-tRNA(Glu). tRNA(Glu) + L-Glutamate + ATP <=> L-Glutamyl-tRNA(Glu) + Diphosphate + AMP (R05578, EC 6.1.1.24). Catalysed by nondiscriminating glutamyl-tRNA synthetase: gltX.
  L-Serine => L-Seryl-tRNA(Sec). ATP + L-Serine + tRNA(Sec) <=> AMP + Diphosphate + L-Seryl-tRNA(Sec) (R08218, EC 6.1.1.11). Catalysed by seryl-tRNA synthetase: serS.

[Other genes on the map]
  WDJ61_02330: tRNA-Asn [K14220]
  WDJ61_02400: tRNA-Asp [K14221]
  WDJ61_04295: tRNA-Asp [K14221]
  WDJ61_01480: tRNA-Cys [K14222]
  WDJ61_04335: tRNA-Cys [K14222]
  WDJ61_04315: tRNA-Trp [K14235]
